One subsystem of EMBL GEMs Desulfovibrio putealis DSM 16056, a genome-scale metabolic model of Desulfovibrio putealis DSM 16056: 10 reactions and 9 genes.
The model file names no subsystems; reactions are grouped by the subsystem or pathway that their identifiers have in BiGG, VMH, KEGG or MetaCyc, so a group may be only a fragment of its pathway.

1. Agmatine deaminase, EC 3.5.3.12
   Agmatine + H2O => H+ + Ammonium + N-Carbamoylputrescine  (cytosol)
   Genes: WP_084502291.1

2. N-carbamoylputrescine amidohydrolase
   2 H+ + 2 H2O + N-Carbamoylputrescine => Bicarbonate + Ammonium + Putrescine  (cytosol)
   Genes: WP_027191340.1

3. Allantoinase, EC 3.5.2.5
   Allantoin + H2O => Allantoate + H+  (cytosol)
   Genes: WP_027191782.1

4. Carbamate kinase, EC 2.7.2.2
   ATP + CO2 + Ammonium <=> ADP + Carbamoyl phosphate + 2 H+  (cytosol)
   Genes: WP_027191787.1

5. Carboxylic acid dissociation
   CO2 + H2O <=> Carbonic acid  (cytosol)
   Genes: WP_043645243.1

6. Nitric oxide reductase (rubredoxin)
   2 H+ + 2 Nitric oxide + 2 Rubredoxin reduced => H2O + Nitrous oxide + 2 Rubredoxin oxidized  (cytosol)
   Genes: WP_027190581.1 and WP_084502168.1

7. Nitrous oxide reductase (nadh), EC 1.7.99.6
   H+ + Nitrous oxide + NADH => H2O + NAD+ + Nitrogen  (cytosol)
   Genes: WP_027191007.1

8. Nitric Oxide reductase (cytochrome b) periplasmic
   Menaquinol 8 [cytosol] + 2 Nitric oxide [periplasm] => Menaquinone 8 [cytosol] + H2O [periplasm] + Nitrous oxide [periplasm]
   Genes: WP_043646031.1

9. Nitrite Reductase (Menaquinole-8, periplasm)
   3 Menaquinol 8 [cytosol] + 2 H+ [periplasm] + Nitrite [periplasm] => 3 Menaquinone 8 [cytosol] + 2 H2O [periplasm] + Ammonium [periplasm]

10. Ureidoglycolate hydrolase, EC 3.5.3.19
   2 H+ + H2O + (-)-Ureidoglycolate => CO2 + Glyoxylate + 2 Ammonium  (cytosol)

Genes: WP_084502291.1, WP_027191782.1, WP_027191787.1, WP_027191340.1, WP_043645243.1, WP_027191007.1, WP_027190581.1, WP_084502168.1, WP_043646031.1

Subsystem: Nitrogen metabolism